IMP biosynthesis via de novo pathway in Pseudobacteriovorax antillogorgiicola

Class: Purine metabolism. Proteins placed by automatic annotation (unreviewed entries).

Sub-pathway: 5-amino-1-(5-phospho-D-ribosyl)imidazole from N(2)-formyl-N(1)-(5-phospho-D-ribosyl)glycinamide
Step 1 of 2: phosphoribosylformylglycinamidine synthase (EC 6.3.5.3). Genes: purL (SAMN06296036_105201, A0A1Y6BI97)
  N(2)-formyl-N(1)-(5-phospho-beta-D-ribosyl)glycinamide + L-glutamine + ATP + H2O = 2-formamido-N(1)-(5-O-phospho-beta-D-ribosyl)acetamidine + L-glutamate + ADP + phosphate + H(+) [RHEA:17129]
Step 2 of 2: phosphoribosylformylglycinamidine cyclo-ligase (EC 6.3.3.1). Genes: purM (SAMN06296036_12577, A0A1Y6CL28)
  2-formamido-N(1)-(5-O-phospho-beta-D-ribosyl)acetamidine + ATP = 5-amino-1-(5-phospho-beta-D-ribosyl)imidazole + ADP + phosphate + H(+) [RHEA:23032]

Sub-pathway: 5-amino-1-(5-phospho-D-ribosyl)imidazole-4-carboxylate from 5-amino-1-(5-phospho-D-ribosyl)imidazole (N5-CAIR route)
Step 1 of 2: 5-(carboxyamino)imidazole ribonucleotide synthase (EC 6.3.4.18). Genes: purK (SAMN06296036_1202, A0A1Y6CKC3)
  5-amino-1-(5-phospho-beta-D-ribosyl)imidazole + hydrogencarbonate + ATP = 5-carboxyamino-1-(5-phospho-D-ribosyl)imidazole + ADP + phosphate + 2 H(+) [RHEA:19317]
Step 2 of 2: 5-(carboxyamino)imidazole ribonucleotide mutase (EC 5.4.99.18). Genes: purE (SAMN06296036_1203, A0A1Y6CJQ4)
  5-carboxyamino-1-(5-phospho-D-ribosyl)imidazole + H(+) = 5-amino-1-(5-phospho-D-ribosyl)imidazole-4-carboxylate [RHEA:13193]

Sub-pathway: 5-amino-1-(5-phospho-D-ribosyl)imidazole-4-carboxamide from 5-amino-1-(5-phospho-D-ribosyl)imidazole-4-carboxylate
Step 1 of 2: phosphoribosylaminoimidazolesuccinocarboxamide synthase (EC 6.3.2.6). Genes: purC (SAMN06296036_11011, A0A1Y6BWC8)
  5-amino-1-(5-phospho-D-ribosyl)imidazole-4-carboxylate + L-aspartate + ATP = (2S)-2-[5-amino-1-(5-phospho-beta-D-ribosyl)imidazole-4-carboxamido]succinate + ADP + phosphate + 2 H(+) [RHEA:22628]
Step 2 of 2: adenylosuccinate lyase (EC 4.3.2.2). Genes: SAMN06296036_107177 (A0A1Y6BQQ9)
  (2S)-2-[5-amino-1-(5-phospho-beta-D-ribosyl)imidazole-4-carboxamido]succinate = 5-amino-1-(5-phospho-beta-D-ribosyl)imidazole-4-carboxamide + fumarate [RHEA:23920]
  N(6)-(1,2-dicarboxyethyl)-AMP = fumarate + AMP [RHEA:16853]

Sub-pathway: IMP from 5-formamido-1-(5-phospho-D-ribosyl)imidazole-4-carboxamide
Step 1 of 1: IMP cyclohydrolase (EC 3.5.4.10); phosphoribosylaminoimidazolecarboxamide formyltransferase (EC 2.1.2.3). Genes: purH (SAMN06296036_102262, A0A1Y6B9G7)
  IMP + H2O = 5-formamido-1-(5-phospho-D-ribosyl)imidazole-4-carboxamide [RHEA:18445]
  (6R)-10-formyltetrahydrofolate + 5-amino-1-(5-phospho-beta-D-ribosyl)imidazole-4-carboxamide = 5-formamido-1-(5-phospho-D-ribosyl)imidazole-4-carboxamide + (6S)-5,6,7,8-tetrahydrofolate [RHEA:22192]

Sub-pathway: N(1)-(5-phospho-D-ribosyl)glycinamide from 5-phospho-alpha-D-ribose 1-diphosphate
Step 1 of 2: amidophosphoribosyltransferase (EC 2.4.2.14). Genes: purF (SAMN06296036_101397, A0A1Y6B524)
  5-phospho-beta-D-ribosylamine + L-glutamate + diphosphate = 5-phospho-alpha-D-ribose 1-diphosphate + L-glutamine + H2O [RHEA:14905]

Not placed at a step:
Other members. Genes: SAMN06296036_11082 (A0A1Y6BX61)
